Protein translocation > chloroplast > inner envelope TIC translocation system > TOC-TIC interconnecting protein (Tic236)
Brassica napus, MapMan bin assignment (PLAZA 5.0)

Identifier: 23.1.3.7
Parent bin: Protein translocation > chloroplast > inner envelope TIC translocation system

Genes assigned to this bin (2):
- C04p55600
- A04p19870
